A KEGG organism pathway
Organism: Nocardiopsis alba (Prokaryotes > Bacteria > Actinomycetota > Nocardiopsis)
Genes are placed on KEGG's reference pathway by orthology. The organism may not use every step.
Only part of this genome's gene assignments is listed here.

## Reactions
  di-trans,poly-cis-Undecaprenyl diphosphate => di-trans,poly-cis-Undecaprenyl phosphate. di-trans,poly-cis-Undecaprenyl diphosphate + H2O <=> di-trans,poly-cis-Undecaprenyl phosphate + Orthophosphate (R05627, EC 3.6.1.27). Catalysed by undecaprenyl-diphosphatase: uppP (B005_3420).
  UDP-N-acetyl-D-glucosamine + di-trans,poly-cis-Undecaprenyl phosphate => N-Acetyl-alpha-D-glucosaminyl-diphospho-ditrans,octacis-undecaprenol. UDP-N-acetyl-D-glucosamine + di-trans,poly-cis-Undecaprenyl phosphate <=> N-Acetyl-alpha-D-glucosaminyl-diphospho-ditrans,octacis-undecaprenol + UMP (R12859, EC 2.7.8.33). Catalysed by UDP-GlcNAc:undecaprenyl-phosphate/decaprenyl-phosphate GlcNAc-1-phosphate transferase: B005_3201.
  CDP-glycerol + 4-O-[(2R)-1-Glycerophospho]-N-acetyl-beta-D-mannosaminyl-(1->4)-N-acetyl-alpha-D-glucosaminyl-diphospho-ditrans,octacis-undecaprenol => PolyGroP-WTA. n CDP-glycerol + 4-O-[(2R)-1-Glycerophospho]-N-acetyl-beta-D-mannosaminyl-(1->4)-N-acetyl-alpha-D-glucosaminyl-diphospho-ditrans,octacis-undecaprenol <=> n CMP + PolyGroP-WTA (R12861, EC 2.7.8.12). Catalysed by CDP-glycerol glycerophosphotransferase: B005_3643.
  UDP-D-glucose + 1,2-Diacyl-sn-glycerol => alpha-Glc-DAG. UDP-D-glucose + 1,2-Diacyl-sn-glycerol <=> UDP + alpha-Glc-DAG (R12902, EC 2.4.1.337). Catalysed by 1,2-diacylglycerol 3-alpha-glucosyltransferase: B005_2791.

This pathway is Teichoic acid biosynthesis - Nocardiopsis alba.
KEGG pathway nal00552
Class: Metabolism > Glycan biosynthesis and metabolism

Teichoic acids (TAs) are a class of cell surface glycopolymers found in the cell wall of Gram-positive bacteria. They are anionic polymers consisting of glycerol phosphate (GroP) or ribitol phosphate (RboP) repeat units linked by phosphodiester bonds. There are two types of teichoic acids: wall teichoic acid (WTA), which is attached to peptidoglycan by a disaccharide linkage unit, and lipoteichoic acid (LTA), which is attached to the plasma membrane by the Glc-DAG anchor. The repat units of both WTA and LTA may further be modified by glycosyl residues and/or D-alanine esters, generating structural variations.
